Biosynthesis of various antibiotics - Roseomonas marmotae
KEGG pathway rmt00998
Organism: Roseomonas marmotae (Prokaryotes > Bacteria > Alphaproteobacteria > Roseomonas)
Genes are placed on KEGG's reference pathway by orthology. The organism may not use every step.
Only part of this genome's gene assignments is listed here.
Class: Metabolism > Biosynthesis of other secondary metabolites

Reactions
  Anthraniloyl-CoA => 2-Methylquinolin-4-ol. Anthraniloyl-CoA + 2 Malonyl-CoA <=> 2-Methylquinolin-4-ol + 3 CO2 + 3 CoA (R12049, EC 2.3.1.-). Catalysed by acyl carrier protein: IAI58_06870.
  Phosphoenolpyruvate <=> 3-Phosphonopyruvate (R00661, EC 5.4.2.9). Catalysed by phosphoenolpyruvate phosphomutase: aepX (IAI58_18640).
  3-Phosphonopyruvate => Phosphonoacetaldehyde. 3-Phosphonopyruvate <=> Phosphonoacetaldehyde + CO2 (R04053, EC 4.1.1.82). Catalysed by phosphonopyruvate decarboxylase: aepY (IAI58_18635).
